Isoleucine biosynthesis from threonine

Organism: Triticum timopheevii subsp. timopheevii
Source: Plant Reactome R-TTI-1119460; GO: L-isoleucine biosynthetic process (GO:1901705)

Inferred computationally, by protein orthology, from the curated rice pathway; names of forms and residue numbers follow that pathway's proteins.

Parent pathway: Amino acid biosynthesis

Steps in order:

1. threonine ammonia-lyase
L-Thr => 2OBUTA + NH3
Takes place in: cytosol
Catalysed by: Homologues of cysteine synthase (LOC_OS03G50510.1), threonine deaminase activity (EC 4.3.1.19)
Where:
  L-Thr = L-threonine zwitterion
  2OBUTA = 2-oxobutanoate
  Homologues of cysteine synthase (LOC_OS03G50510.1) = any of Tritim_EIv0.3_0693530, Tritim_EIv0.3_0832010, Tritim_EIv0.3_0918280, Tritim_EIv0.3_0918240
Leads to: step 2

2. acetolactate synthase
2OBUTA + PYR => 2-aceto-2-hydroxy-butyrate + CO2
Takes place in: cytosol
Catalysed by: acetolactate synthase, acetolactate synthase activity (EC 2.2.1.6)
Where:
  PYR = pyruvate
  2-aceto-2-hydroxy-butyrate = (S)-2-acetyl-2-hydroxybutanoic acid
  acetolactate synthase = any of Homologues of ACT domain containing protein (LOC_OS11G14950.1), Homologues of ACT domain containing protein (LOC_OS02G39570.1), Homologues of thiamine pyrophosphate enzyme (LOC_OS02G30630.1), Homologues of thiamine pyrophosphate enzyme (LOC_OS04G32010.1), Homologues of MYB family transcription factor (LOC_OS02G34630.1), Homologues of Indole-3-pyruvic acid decarboxylase (LOC_OS07G49250.1), Homologues of CBS domain containing membrane protein (LOC_OS03G52690.1), Homologues of tartronate-semialdehyde synthase, Homologues of Indole-3-pyruvic acid decarboxylase (LOC_OS03G18220.1)
  Homologues of ACT domain containing protein (LOC_OS11G14950.1) = any of Tritim_EIv0.3_0839830, Tritim_EIv0.3_0700970
  Homologues of ACT domain containing protein (LOC_OS02G39570.1) = any of Tritim_EIv0.3_1320950, Tritim_EIv0.3_1212010
  Homologues of thiamine pyrophosphate enzyme (LOC_OS02G30630.1) = any of Tritim_EIv0.3_1334980, Tritim_EIv0.3_1226780
  Homologues of thiamine pyrophosphate enzyme (LOC_OS04G32010.1) = any of Tritim_EIv0.3_0775480, Tritim_EIv0.3_1277310
  Homologues of MYB family transcription factor (LOC_OS02G34630.1) = any of Tritim_EIv0.3_1347800, Tritim_EIv0.3_1237890, Tritim_EIv0.3_1562660, Tritim_EIv0.3_1423800
  Homologues of Indole-3-pyruvic acid decarboxylase (LOC_OS07G49250.1) = any of Tritim_EIv0.3_0305750, Tritim_EIv0.3_0335320, Tritim_EIv0.3_0338100, Tritim_EIv0.3_0206120, Tritim_EIv0.3_0206150, Tritim_EIv0.3_0338190
  Homologues of CBS domain containing membrane protein (LOC_OS03G52690.1) = any of Tritim_EIv0.3_0697380, Tritim_EIv0.3_0836290
  Homologues of tartronate-semialdehyde synthase = any of Tritim_EIv0.3_0580620, Tritim_EIv0.3_0474990, Tritim_EIv0.3_0475010, Tritim_EIv0.3_0580720
  Homologues of Indole-3-pyruvic acid decarboxylase (LOC_OS03G18220.1) = any of Tritim_EIv0.3_0870290, Tritim_EIv0.3_0735400
Leads to: step 3

3. ketol-acid reductoisomerase
2-aceto-2-hydroxy-butyrate + NADPH + H+ => 2,3-dihydroxy-3-methylvalerate + NADP+
Takes place in: cytosol
Catalysed by: Homologues of ketol-acid reductoisomerase (LOC_OS05G49800.1), ketol-acid reductoisomerase activity (EC 1.1.1.86)
Where:
  2,3-dihydroxy-3-methylvalerate = (2R,3R)-2,3-dihydroxy-3-methylpentanoic acid
  Homologues of ketol-acid reductoisomerase (LOC_OS05G49800.1) = any of Tritim_EIv0.3_0092850, Tritim_EIv0.3_0179170
Leads to: step 4

4. dihydroxy-acid dehydratase
2,3-dihydroxy-3-methylvalerate => 2-keto-3-methyl-valerate + H2O
Takes place in: cytosol
Catalysed by: Homologues of dihydroxy-acid dehydratase (LOC_OS08G44530.1), dihydroxy-acid dehydratase activity (EC 4.2.1.9)
Where:
  2-keto-3-methyl-valerate = (S)-3-methyl-2-oxovaleric acid
  Homologues of dihydroxy-acid dehydratase (LOC_OS08G44530.1) = any of Tritim_EIv0.3_1429680, Tritim_EIv0.3_1568460
Leads to: step 5

5. branched-chain amino acid aminotransferase
2-keto-3-methyl-valerate + L-Glu => L-Ile + 2OG
Takes place in: cytosol
Catalysed by: branched-chain-amino-acid transaminase, branched-chain-amino-acid:2-oxoglutarate transaminase activity (EC 2.6.1.42)
Where:
  L-Glu = L-glutamate(1-)
  L-Ile = L-isoleucine zwitterion
  2OG = 2-oxoglutarate(2-)
  branched-chain-amino-acid transaminase = any of Homologues of cytokinin-O-glucosyltransferase 2 (LOC_OS04G25800.1), Homologues of aminotransferase domain containing protein (LOC_OS04G47190.1), Homologues of aminotransferase domain containing protein (LOC_OS03G01600.1)
  Homologues of cytokinin-O-glucosyltransferase 2 (LOC_OS04G25800.1) = any of Tritim_EIv0.3_0134400, Tritim_EIv0.3_0049930
  Homologues of aminotransferase domain containing protein (LOC_OS04G47190.1) = any of Tritim_EIv0.3_0410410, Tritim_EIv0.3_0278070
  Homologues of aminotransferase domain containing protein (LOC_OS03G01600.1) = any of Tritim_EIv0.3_1026070, Tritim_EIv0.3_0905890

Participating genes (40): Tritim_EIv0.3_0049930, Tritim_EIv0.3_0092850, Tritim_EIv0.3_0134400, Tritim_EIv0.3_0179170, Tritim_EIv0.3_0206120, Tritim_EIv0.3_0206150, Tritim_EIv0.3_0278070, Tritim_EIv0.3_0305750, Tritim_EIv0.3_0335320, Tritim_EIv0.3_0338100, Tritim_EIv0.3_0338190, Tritim_EIv0.3_0410410, Tritim_EIv0.3_0474990, Tritim_EIv0.3_0475010, Tritim_EIv0.3_0580620, Tritim_EIv0.3_0580720, Tritim_EIv0.3_0693530, Tritim_EIv0.3_0697380, Tritim_EIv0.3_0700970, Tritim_EIv0.3_0735400, Tritim_EIv0.3_0775480, Tritim_EIv0.3_0832010, Tritim_EIv0.3_0836290, Tritim_EIv0.3_0839830, Tritim_EIv0.3_0870290, Tritim_EIv0.3_0905890, Tritim_EIv0.3_0918240, Tritim_EIv0.3_0918280, Tritim_EIv0.3_1026070, Tritim_EIv0.3_1212010, Tritim_EIv0.3_1226780, Tritim_EIv0.3_1237890, Tritim_EIv0.3_1277310, Tritim_EIv0.3_1320950, Tritim_EIv0.3_1334980, Tritim_EIv0.3_1347800, Tritim_EIv0.3_1423800, Tritim_EIv0.3_1429680, Tritim_EIv0.3_1562660, Tritim_EIv0.3_1568460